SLC2A4RG: predicted functional interactions
Reactome functional interaction network. Organism: Homo sapiens.

- SLC2A4RG has a predicted functional interaction (classifier score) with EGR4 (0.90), HIVEP2 (0.90), HOXB5 (0.90), HOXB6 (0.90), SCRT1 (0.90), ZNF202 (0.90), ZNF347 (0.90), ZNF467 (0.90), ZSCAN26 (0.90).